Hydrogen sulfide biosynthesis in Acinetobacter parvus DSM 16617 = CIP 108168

Class: Sulfur metabolism. Proteins placed by automatic annotation (unreviewed entries).

Sub-pathway: sulfite from sulfate
Step 1 of 3: sulfate adenylyltransferase (EC 2.7.7.4). Genes: cysN (F988_00751, N8RNS5), cysD (F988_00752, N8RU21)
  sulfate + ATP + H(+) = adenosine 5'-phosphosulfate + diphosphate [RHEA:18133]
